488730.15 (emmamglass/ProbioticsAndWomensHealth): Carotenoid biosynthesis
Organism: Burkholderia arboris
9 reactions and 6 genes.
The model file names no subsystems; reactions are grouped by the subsystem or pathway that their identifiers have in BiGG, VMH, KEGG or MetaCyc, so a group may be only a fragment of its pathway.
Gene identifiers with a prefix, such as noo:FE634_21990, appear to be sequence matches in KEGG and can belong to other species.

1. Prephytoene-Diphosphate Synthase, EC 2.5.1.32, 2.5.1.99
   2 Geranylgeranyl diphosphate → PPi + H+ + Prephytoene diphosphate  (cytosol)
   Genes: noo:FE634_21990 or bsem:WJ12_09710 or slac:SKTS_24320

2. Prephytoene-Diphosphate Synthase, EC 2.5.1.32
   Prephytoene diphosphate ⇌ 15-cis-Phytoene + PPi + H+  (cytosol)
   Genes: noo:FE634_21990 or bsem:WJ12_09710 or slac:SKTS_24320

3. PSase, EC 2.5.1.32
   Prephytoene diphosphate ⇌ Phytoene + PPi + H+  (cytosol)
   Genes: noo:FE634_21990 or bsem:WJ12_09710 or slac:SKTS_24320

4. S-Adenosyl-L-Methionine:Demethylspheroidene O-Methyltransferase, EC 2.1.1.-, 2.1.1.210
   3,4-Dehydrorhodopin + S-Adenosyl-L-methionine ⇌ Anhydrorhodovibrin + S-Adenosyl-homocysteine + H+  (cytosol)
   Genes: hyr:BSY239_1383

5. S-Adenosyl-L-Methionine:Demethylspheroidene O-Methyltransferase, EC 2.1.1.-, 2.1.1.210
   Hydroxyspirilloxanthin + S-Adenosyl-L-methionine ⇌ Spirilloxanthin + S-Adenosyl-homocysteine + H+  (cytosol)
   Genes: hyr:BSY239_1383

6. S-Adenosyl-L-Methionine:Demethylspheroidene O-Methyltransferase, EC 2.1.1.210
   Rhodopin + S-Adenosyl-L-methionine ⇌ 3,4-Dihydroanhydrorhodovibrin + S-Adenosyl-homocysteine + H+  (cytosol)
   Genes: hyr:BSY239_1383

7. S-Adenosyl-L-Methionine:Demethylspheroidene O-Methyltransferase, EC 2.1.1.210
   3',4'-Dihydrorhodovibrin + S-Adenosyl-L-methionine ⇌ 3,4,3',4'-Tetrahydrospirilloxanthin + S-Adenosyl-homocysteine + H+  (cytosol)
   Genes: hyr:BSY239_1383

8. S-Adenosyl-L-Methionine:Demethylspheroidene O-Methyltransferase, EC 2.1.1.210
   Demethylspheroidene + S-Adenosyl-L-methionine ⇌ Spheroidene + S-Adenosyl-homocysteine + H+  (cytosol)
   Genes: hyr:BSY239_1383

9. Zeaxanthin Glucosyltransferase, EC 2.4.1.276
   Zeaxanthin + 2 UDP-glucose ⇌ Zeaxanthin diglucoside + 2 UDP  (cytosol)
   Genes: bgl:bglu_2g06760 or bsem:WJ12_08830

Genes: noo:FE634_21990, bsem:WJ12_09710, slac:SKTS_24320, hyr:BSY239_1383, bgl:bglu_2g06760, bsem:WJ12_08830